Pathway: Cobalamin transport and metabolism - Roseivivax marinus
KEGG pathway rmh04980
Organism: Roseivivax marinus (Prokaryotes > Bacteria > Alphaproteobacteria > Roseivivax)
Genes are placed on KEGG's reference pathway by orthology. The organism may not use every step.
Class: Organismal Systems > Digestive system

Interactions and regulation (reference wiring, genes placed by orthology):
  LVO79_12780 [MMAB] activates Cob(II)alamin by binding.
  Cobamide coenzyme activates scpA.
  Cobamide coenzyme binds meaB.
  meaB binds scpA.

Genes:
  LVO79_12780: cob(I)yrinic acid a,c-diamide adenosyltransferase [K00798; EC 2.5.1.17]
  meaB (LVO79_02705): methylmalonyl Co-A mutase-associated GTPase MeaB [K07588; EC 3.6.5.-]
  scpA (LVO79_09900): methylmalonyl-CoA mutase [K01847; EC 5.4.99.2]

Compounds on the reference map, across all species:
L-Methionine; Succinyl-CoA; Tetrahydrofolate; L-Homocysteine; Cobamide coenzyme; 5-Methyltetrahydrofolate; Cob(II)alamin; (R)-Methylmalonyl-CoA; Cyanocobalamin; [Methionine synthase]-cob(II)alamin; [Methionine synthase]-methylcob(III)alamin; Methylcobalamin; Hydroxocobalamin; [Methionine synthase]-cob(I)alamin

Related pathways:
  Cysteine and methionine metabolism; Valine, leucine and isoleucine degradation; One carbon pool by folate
